phosphatidylcholine biosynthesis II

Organism: Micromonas pusilla CCMP1545
Source: MpusillaCyc enzyme list, placed on PMN pathways by enzyme name (computationally predicted pathway/genome database)

Reactions in order:
1. S-adenosyl-L-methionine + O-phosphoethanolamine => H+ + S-adenosyl-L-homocysteine + N-methylethanolamine phosphate (EC 2.1.1.103; 2.1.1.103-RXN)
   enzyme: phosphoethanolamine N-methyltransferase, encoded by E_GW1.4.1243.1
2. S-adenosyl-L-methionine + N-methylethanolamine phosphate => H+ + N-dimethylethanolamine phosphate + S-adenosyl-L-homocysteine (EC 2.1.1.103; RXN-5642)
   no enzyme is linked to this step in the database
3. S-adenosyl-L-methionine + N-dimethylethanolamine phosphate => H+ + phosphocholine + S-adenosyl-L-homocysteine (EC 2.1.1.103; RXN-5643)
   no enzyme is linked to this step in the database
4. H+ + phosphocholine + CTP => CDP-choline + diphosphate (EC 2.7.7.15; 2.7.7.15-RXN)
   no enzyme is linked to this step in the database
5. a 1,2-diacyl-sn-glycerol + CDP-choline => a phosphatidylcholine + CMP + H+ (EC 2.7.8.2; RXN-5781)
   no enzyme is linked to this step in the database

Genes (1): E_GW1.4.1243.1

Identifier: PWY4FS-2
Pathway class: Phosphatidylcholine Biosynthesis
Evidence in the reference record: experimental
References: PMID 11115895, 16666464, 16666397, 7998981

Summary (from the reference record of this pathway):
Phosphatidylcholine is one of the major constituents of membrane phospholipids (see superpathway of phospholipid biosynthesis II (plants)). The phosphatidylcholine biosynthetic pathways vary among different organisms. There are at least four alternative routes have been reported in plants. Two additional routes were reported in animals[PMID 438165] and bacteria[PMID 10858449]. 1) The Kennedy pathway (phosphatidylcholine biosynthesis I) depends on choline kinase and on the availability of choline. 2) The second pathway (depicted here) depends on three consecutive N-methylation steps that are carried out on phospho-bases, phosphoethanolamine, phospho-N-methylethanolamine, and phospho-N-dimethylethanolamine. 3) The third pathway (phosphatidylcholine biosynthesis III) depends on an initial N-methylation with phospho-base phosphoethanolamine, and followed by two downstream N-methylations on phosphatidyl-bases, phosphatidyl-N-methylethanolamine and phosphatidyl-N-dimethylethanolamine. In plants, phosphatidyl-N-methylethanolamine is believed to be derived from CDP-methylethanolamine, whereas in animals, it is a direct methylation product from phosphatidylethanolamine[PMID 438165]. 4) The forth pathway (phosphatidylcholine biosynthesis IV) depends on two N-methylations with phospho-base phosphoethanolamine and phospho-N-methylethanolamine, followed by a downstream N-methylation on phosphatidyl-base phosphatidyl-N-dimethylethanolamine. Radio tracer experiments with crude cell extracts suggested such a pathway in Lemna and carrot[PMID 16666464], but not in soybean. An Arabidopsis gene (AtNMT1) was isolated through functional complementation of a yeast mutant deficient in phosphatidylcholine. Assay of the AtNMT1 recombinant enzyme indicated that it catalyzes three sequential methylations of phosphoethanolamine to form phosphocholine[PMID 11115895].
